MapMan bin: Coenzyme metabolism > prenylquinone biosynthesis > accessory protein activities > accessory protein (COQ4)
Species: Digitaria exilis
Database: MapMan bin assignment (PLAZA 5.0)
Identifier: 7.8.5.1
Parent bin: Coenzyme metabolism > prenylquinone biosynthesis > accessory protein activities

Genes assigned to this bin (2):
- Dexi7B01G0023480
- Dexi7A01G0022770
